Organism: Natronoglycomyces albus. Proteins placed by automatic annotation (unreviewed entries).

Sub-pathway: phenylpyruvate from prephenate
Step 1 of 1: prephenate dehydratase (EC 4.2.1.51). Genes: pheA (JQS30_15915, A0A895XHA2)
  prephenate + H(+) = 3-phenylpyruvate + CO2 + H2O [RHEA:21648]

Pathway: L-phenylalanine biosynthesis (amino-acid biosynthesis) in Natronoglycomyces albus.
